Organism: Roseitalea porphyridii MA7-20, genome GCF_004331955.1 (Alphaproteobacteria); 5 of 12 orthologous groups of one pathway present.

- MenH, 2-succinyl-6-hydroxy-2,4-cyclohexadiene-1-carboxylate synthase (COG0596; EC 4.2.99.20): E0E05_RS01390 (WP_131615064.1, 256 aa), E0E05_RS04005 (WP_131615548.1, 336 aa), E0E05_RS06160 (WP_131615921.1, 294 aa), E0E05_RS07190 (WP_131616097.1, 576 aa), E0E05_RS10175 (WP_131616609.1, 254 aa), E0E05_RS11155 (WP_131616780.1, 271 aa), E0E05_RS11265 (WP_210215701.1, 236 aa), E0E05_RS11275 (WP_131616801.1, 319 aa), E0E05_RS11510 (WP_131616842.1, 267 aa), E0E05_RS11750 (WP_131616888.1, 306 aa), E0E05_RS13455 (WP_131617185.1, 274 aa), E0E05_RS14650 (WP_244597746.1, 360 aa), E0E05_RS15370 (WP_131617507.1, 270 aa), E0E05_RS16600 (WP_158629402.1, 322 aa)
  5-enolpyruvoyl-6-hydroxy-2-succinyl-cyclohex-3-ene-1-carboxylate = (1R,6R)-6-hydroxy-2-succinyl-cyclohexa-2,4-diene-1-carboxylate + pyruvate
- MenE/FadK, O-succinylbenzoic acid-CoA ligase (COG0318; EC 6.2.1.26): E0E05_RS02070 (WP_131615189.1, 530 aa), E0E05_RS03655 (WP_131615488.1, 576 aa), E0E05_RS04395 (WP_131615616.1, 531 aa), E0E05_RS11200 (WP_131616787.1, 518 aa), E0E05_RS14925 (WP_131617432.1, 544 aa)
  2-succinylbenzoate + ATP + CoA = 2-succinylbenzoyl-CoA + AMP + diphosphate
- FadM, 1,4-dihydroxy-2-naphthoyl-CoA hydrolase (COG0824; EC 3.1.2.28): E0E05_RS01000 (WP_158629238.1, 165 aa), E0E05_RS06610 (WP_131616002.1, 144 aa), E0E05_RS11130 (WP_131616775.1, 143 aa), E0E05_RS13110 (WP_131617125.1, 169 aa), E0E05_RS14525 (WP_131617367.1, 165 aa)
  1,4-dihydroxy-2-naphthoyl-CoA + H2O = 1,4-dihydroxy-2-naphthoate + CoA + H(+)
- Add, 6-amino-6-deoxyfutalosine deaminase (COG1816; EC 3.5.4.40): E0E05_RS01650 (WP_131615113.1, 324 aa)
  6-amino-6-deoxyfutalosine + H2O + H(+) = futalosine + NH4(+)
- MtnN, Futalosine hydrolase (COG0775; EC 3.2.2.26): E0E05_RS05670 (WP_131617913.1, 491 aa)
  futalosine + H2O = dehypoxanthine futalosine + hypoxanthine
Not found in this genome: MenF (COG1169), MenD (COG1165), MenC (COG1441), MenB (COG0447), MenA (COG1575), MqnA (COG1427), MqnD (COG2107)

Pathway or system: Menaquinone biosynthesis.
